(S)-3-hydroxy-3-methylglutaryl-CoA degradation in Kryptolebias marmoratus

Class: Metabolic intermediate metabolism. Proteins placed by automatic annotation (unreviewed entries).

Sub-pathway: acetoacetate from (S)-3-hydroxy-3-methylglutaryl-CoA
Step 1 of 1: hydroxymethylglutaryl-CoA lyase (EC 4.1.3.4). Genes: ENSKMAG00000013499.1 (A0A3Q3AP70), ENSKMAG00000019656.1 (A0A3Q3BBF4)
  (3S)-3-hydroxy-3-methylglutaryl-CoA = acetoacetate + acetyl-CoA [RHEA:24404]
